Riboflavin biosynthesis in Flavobacterium sediminis

Class: Cofactor biosynthesis. Proteins placed by automatic annotation (unreviewed entries).

Sub-pathway: 2-hydroxy-3-oxobutyl phosphate from D-ribulose 5-phosphate
Step 1 of 1: 3,4-dihydroxy-2-butanone-4-phosphate synthase (EC 4.1.99.12). Genes: ribB (DI487_13005, A0A2U8QXW6)
  D-ribulose 5-phosphate = (2S)-2-hydroxy-3-oxobutyl phosphate + formate + H(+) [RHEA:18457]

Sub-pathway: 5-amino-6-(D-ribitylamino)uracil from GTP
Step 2 of 4: diaminohydroxyphosphoribosylaminopyrimidine deaminase (EC 3.5.4.26); 5-amino-6-(5-phosphoribosylamino)uracil reductase (EC 1.1.1.193). Genes: ribD (DI487_02795, A0A2U8QRW2)
  2,5-diamino-6-hydroxy-4-(5-phosphoribosylamino)-pyrimidine + H2O + H(+) = 5-amino-6-(5-phospho-D-ribosylamino)uracil + NH4(+) [RHEA:21868]
  5-amino-6-(5-phospho-D-ribitylamino)uracil + NADP(+) = 5-amino-6-(5-phospho-D-ribosylamino)uracil + NADPH + H(+) [RHEA:17845]

Sub-pathway: riboflavin from 2-hydroxy-3-oxobutyl phosphate and 5-amino-6-(D-ribitylamino)uracil
Step 1 of 2: 6,7-dimethyl-8-ribityllumazine synthase (EC 2.5.1.78). Genes: ribH (DI487_10960, A0A2U8QWB0)
  (2S)-2-hydroxy-3-oxobutyl phosphate + 5-amino-6-(D-ribitylamino)uracil = 6,7-dimethyl-8-(1-D-ribityl)lumazine + phosphate + 2 H2O + H(+) [RHEA:26152]
